L-valine degradation I

Organism: Zea mays Tzi8
Source: MaizeGDB_E2P2_Tzi8 E2P2 pathway table (computationally predicted pathway/genome database)

Identifier: VALDEG-PWY
Pathway class: L-valine Degradation
Linked pathways: 3-methyl-2-oxobutanoate -> phosphopantothenate biosynthesis I
Evidence in the reference record: computational

Summary (from the reference record of this pathway):
In plants the branched-chain amino acids, leucine, isoleucine and valine, can be broken down. The end products of the catabolic pathways, acetyl-CoA, propionyl-CoA and acetoacetate, enter the TCA cycle to generate energy. The branched-chain amino acids promote their own degradations, but only during seed germination, senescence, or under sugar starvation. It suggests the degradation pathways provide alternative carbon sources for the plant during severe conditions. In addition, the branched-chain amino acids and their derived alpha-keto acids are cytotoxic. Thus the degradation pathways may be an important detoxification mechanism to prevent their build-up. Degradation of the three branched-chain amino acids shares the same enzymes for the initial steps. All the Arabidopsis enzymes for leucine degradation have been detected in mitochondria[PMID 14764908], suggesting a mitochondrial location of the pathway. A few later step enzymes for isoleucine and valine degradation were not detected in this organelle. Rather, they were found in peroxisomes. It is possible that the degradation of isoleucine and valine spans mitochondria and peroxisomes in Arabidopsis[PMID 14764908]. In some other plants including mung bean and sunflower, isolated peroxisomes can convert labeled branched-chain amino acids to propionyl- and acetyl-CoAs. It indicates peroxisomes could be the sole location of branched-chain amino acid degradation pathways in certain species[PMID 16666252, 16667190].

Steps:
1. L-valine + 2-oxoglutarate <=> L-glutamate + 3-methyl-2-oxobutanoate (EC 2.6.1.42; BRANCHED-CHAINAMINOTRANSFERVAL-RXN)
   enzyme: branched-chain-amino-acid transaminase, encoded by Zm00042ab010000, Zm00042ab017990, Zm00042ab023080, Zm00042ab075330, Zm00042ab422900
2. 3-methyl-2-oxobutanoate + coenzyme A + NAD+ => isobutanoyl-CoA + CO2 + NADH (EC 1.2.1.25; 1.2.1.25-RXN)
   no enzyme is linked to this step in the database
3. isobutanoyl-CoA + an oxidized electron-transfer flavoprotein + H+ => methylacrylyl-CoA + a reduced electron-transfer flavoprotein (EC 1.3.8.5; MEPROPCOA-FAD-RXN)
   no enzyme is linked to this step in the database
4. methylacrylyl-CoA + H2O => (S)-3-hydroxy-isobutanoyl-CoA (EC 4.2.1.17; METHYLACYLYLCOA-HYDROXY-RXN)
   enzyme: enoyl-CoA hydratase, encoded by Zm00042ab023270, Zm00042ab119110, Zm00042ab119230, Zm00042ab212090, Zm00042ab247740, Zm00042ab247750, Zm00042ab247760, Zm00042ab260120, Zm00042ab260130, Zm00042ab299010, Zm00042ab333500, Zm00042ab356150, Zm00042ab429260
5. (S)-3-hydroxy-isobutanoyl-CoA + H2O => (S)-3-hydroxy-isobutanoate + H+ + coenzyme A (EC 3.1.2.4; 3-HYDROXYISOBUTYRYL-COA-HYDROLASE-RXN)
   enzyme: 3-hydroxyisobutyryl-CoA hydrolase, encoded by Zm00042ab023270, Zm00042ab119110, Zm00042ab119160, Zm00042ab119220, Zm00042ab158440, Zm00042ab333500, Zm00042ab403680, Zm00042ab429260
6. (S)-3-hydroxy-isobutanoate + NAD+ => H+ + NADH + (S)-methylmalonate-semialdehyde (EC 1.1.1.31; 3-HYDROXYISOBUTYRATE-DEHYDROGENASE-RXN)
   enzyme: 3-hydroxyisobutyrate dehydrogenase, encoded by Zm00042ab050290, Zm00042ab234150
7. (S)-methylmalonate-semialdehyde + coenzyme A + NAD+ + H2O => propanoyl-CoA + hydrogen carbonate + NADH + H+ (EC 1.2.1.27; RXN-11213)
   enzyme: methylmalonate-semialdehyde dehydrogenase (CoA acylating), encoded by Zm00042ab315920
8. L-glutamate + (S)-methylmalonate-semialdehyde <=> 2-oxoglutarate + (S)-3-amino-2-methylpropanoate (EC 2.6.1.22; 2.6.1.22-RXN)
   no enzyme is linked to this step in the database
   follows step 6

Genes (25): Zm00042ab010000, Zm00042ab017990, Zm00042ab023080, Zm00042ab075330, Zm00042ab422900, Zm00042ab023270, Zm00042ab119110, Zm00042ab119230, Zm00042ab212090, Zm00042ab247740, Zm00042ab247750, Zm00042ab247760, Zm00042ab260120, Zm00042ab260130, Zm00042ab299010, Zm00042ab333500, Zm00042ab356150, Zm00042ab429260, Zm00042ab119160, Zm00042ab119220, Zm00042ab158440, Zm00042ab403680, Zm00042ab050290, Zm00042ab234150, Zm00042ab315920
